Thiamine diphosphate biosynthesis in Fervidicola ferrireducens

Class: Cofactor biosynthesis. Proteins placed by automatic annotation (unreviewed entries).

Sub-pathway: 4-methyl-5-(2-phosphoethyl)-thiazole from 5-(2-hydroxyethyl)-4-methylthiazole
Step 1 of 1: hydroxyethylthiazole kinase (EC 2.7.1.50). Genes: thiM (AN618_23280, A0A140L1C2)
  5-(2-hydroxyethyl)-4-methylthiazole + ATP = 4-methyl-5-(2-phosphooxyethyl)-thiazole + ADP + H(+) [RHEA:24212]

Sub-pathway: thiamine phosphate from 4-amino-2-methyl-5-diphosphomethylpyrimidine and 4-methyl-5-(2-phosphoethyl)-thiazole
Step 1 of 1: thiamine phosphate synthase (EC 2.5.1.3). Genes: thiE (AN618_24230, A0A140L0E3)
  2-(2-carboxy-4-methylthiazol-5-yl)ethyl phosphate + 4-amino-2-methyl-5-(diphosphooxymethyl)pyrimidine + 2 H(+) = thiamine phosphate + CO2 + diphosphate [RHEA:47848]
  4-methyl-5-(2-phosphooxyethyl)-thiazole + 4-amino-2-methyl-5-(diphosphooxymethyl)pyrimidine + H(+) = thiamine phosphate + diphosphate [RHEA:22328]
  2-[(2R,5Z)-2-carboxy-4-methylthiazol-5(2H)-ylidene]ethyl phosphate + 4-amino-2-methyl-5-(diphosphooxymethyl)pyrimidine + 2 H(+) = thiamine phosphate + CO2 + diphosphate [RHEA:47844]

Not placed at a step:
Member: tRNA uracil 4-sulfurtransferase (EC 2.8.1.4). Genes: thiI (AN618_20730, A0A140L3C6)
  [ThiI sulfur-carrier protein]-S-sulfanyl-L-cysteine + a uridine in tRNA + 2 reduced [2Fe-2S]-[ferredoxin] + ATP + H(+) = [ThiI sulfur-carrier protein]-L-cysteine + a 4-thiouridine in tRNA + 2 oxidized [2Fe-2S]-[ferredoxin] + AMP + diphosphate [RHEA:24176]
  [ThiS sulfur-carrier protein]-C-terminal Gly-Gly-AMP + S-sulfanyl-L-cysteinyl-[cysteine desulfurase] + AH2 = [ThiS sulfur-carrier protein]-C-terminal-Gly-aminoethanethioate + L-cysteinyl-[cysteine desulfurase] + A + AMP + 2 H(+) [RHEA:43340]
Member: phosphomethylpyrimidine synthase (EC 4.1.99.17). Genes: thiC (AN618_23270, A0A140L1C1)
  5-amino-1-(5-phospho-beta-D-ribosyl)imidazole + S-adenosyl-L-methionine = 4-amino-2-methyl-5-(phosphooxymethyl)pyrimidine + CO + 5'-deoxyadenosine + formate + L-methionine + 3 H(+) [RHEA:24840]
Member: sulfide-dependent adenosine diphosphate thiazole synthase (EC 2.4.2.59). Genes: thi4 (AN618_24240, A0A140L0E4)
  hydrogen sulfide + glycine + NAD(+) = ADP-5-ethyl-4-methylthiazole-2-carboxylate + nicotinamide + 3 H2O + H(+) [RHEA:55704]
